AGORA2 Facklamia languida CCUG 37842: Inositol phosphate metabolism
Organism: Facklamia languida CCUG 37842
3 reactions and 1 gene.

1. Myo-Inositol 1-Phosphatase, EC 3.1.3.25
   H2O + 1D-myo-inositol 1-phosphate(2-) -> myo-inositol + phosphate  (cytosol)
   Genes: HMPREF9708_RS05660

2. Myo-Inositol 3-Phosphatase, EC 3.1.3.25
   H2O + 1D-myo-inositol 3-phosphate(2-) -> myo-inositol + phosphate  (cytosol)
   Genes: HMPREF9708_RS05660

3. Myo-Inositol 4-Phosphatase, EC 3.1.3.25
   H2O + 1D-myo-inositol 4-phosphate(2-) -> myo-inositol + phosphate  (cytosol)
   Genes: HMPREF9708_RS05660